Succinyl-CoA degradation in Blastobotrys ciferrii

Class: Ketone metabolism. Proteins placed by automatic annotation (unreviewed entries).

Sub-pathway: acetoacetyl-CoA from succinyl-CoA
Step 1 of 1: 3-oxoacid CoA-transferase (EC 2.8.3.5). Genes: TRICI_002469 (A0A642V6Q1), TRICI_000732 (A0A642VAB4), TRICI_001959 (A0A642VC58)
  a 3-oxo acid + succinyl-CoA = a 3-oxoacyl-CoA + succinate [RHEA:24564]
